A KEGG organism pathway
Organism: Asaia bogorensis (Prokaryotes > Bacteria > Alphaproteobacteria > Asaia)
The steps and any description are KEGG's general ones. This genome's genes are matched to them by orthology.

Reaction sequence 1:
(1) Uracil <=> 5,6-Dihydrouracil. 5,6-Dihydrouracil + NAD+ <=> Uracil + NADH + H+ (R00977, EC 1.3.1.1). Catalysed by dihydropyrimidine dehydrogenase (NAD+) subunit PreT: Asbog_00106; dihydropyrimidine dehydrogenase (NAD+) subunit PreA: Asbog_00105.
(2) 5,6-Dihydrouracil <=> 3-Ureidopropionate. 5,6-Dihydrouracil + H2O <=> 3-Ureidopropionate (R02269, EC 3.5.2.2). Catalysed by dihydropyrimidinase: Asbog_00101.
(3) 3-Ureidopropionate => beta-Alanine. 3-Ureidopropionate + H2O <=> beta-Alanine + CO2 + Ammonia (R00905, EC 3.5.1.6). Catalysed by beta-ureidopropionase / N-carbamoyl-L-amino-acid hydrolase: Asbog_00104.
(4) New starting compound: Thymine <=> (R)-5,6-Dihydrothymine. (R)-5,6-Dihydrothymine + NAD+ <=> Thymine + NADH + H+ (R11026, EC 1.3.1.1). Catalysed by dihydropyrimidine dehydrogenase (NAD+) subunit PreT: Asbog_00106; dihydropyrimidine dehydrogenase (NAD+) subunit PreA: Asbog_00105.
(5) (R)-5,6-Dihydrothymine <=> (R)-3-Ureidoisobutyrate. (R)-5,6-Dihydrothymine + H2O <=> (R)-3-Ureidoisobutyrate (R03055, EC 3.5.2.2). Catalysed by dihydropyrimidinase: Asbog_00101.
(6) (R)-3-Ureidoisobutyrate => (R)-3-Amino-2-methylpropanoate. (R)-3-Ureidoisobutyrate + H2O <=> (R)-3-Amino-2-methylpropanoate + CO2 + Ammonia (R04666, EC 3.5.1.6). Catalysed by beta-ureidopropionase / N-carbamoyl-L-amino-acid hydrolase: Asbog_00104.

Reaction sequence 2:
(1) UDP => dUDP. dUDP + Thioredoxin disulfide + H2O <=> Thioredoxin + UDP (R02018, EC 1.17.4.1). Catalysed by ribonucleoside-diphosphate reductase alpha chain: Asbog_01670, Asbog_02807; ribonucleoside-diphosphate reductase beta chain: nrdF (Asbog_01668).
(2) dUDP <=> dUTP. ATP + dUDP <=> ADP + dUTP (R02331, EC 2.7.4.6). Catalysed by nucleoside-diphosphate kinase: ndk (Asbog_01748).
(3) dUTP => dUMP. dUTP + H2O <=> dUMP + Diphosphate (R02100, EC 3.6.1.23). Catalysed by dUTP diphosphatase: dut (Asbog_01207).
(4) dUMP => dTMP. 5,10-Methylenetetrahydrofolate + dUMP + NADPH + H+ <=> Tetrahydrofolate + dTMP + NADP+ (R06613, EC 2.1.1.148). Catalysed by thymidylate synthase (FAD): thyX (Asbog_00660).
(5) dTMP => dTDP. ATP + dTMP <=> ADP + dTDP (R02094, EC 2.7.4.9). Catalysed by dTMP kinase: Asbog_01330.
(6) dTDP <=> dTTP. ATP + dTDP <=> ADP + dTTP (R02093, EC 2.7.4.6). Catalysed by nucleoside-diphosphate kinase: ndk.

Reaction sequence 3:
(1) UMP <=> UDP. ATP + UMP <=> ADP + UDP (R00158, EC 2.7.4.22). Catalysed by uridylate kinase: pyrH (Asbog_01891).
(2) UDP <=> UTP. ATP + UDP <=> ADP + UTP (R00156, EC 2.7.4.6). Catalysed by nucleoside-diphosphate kinase: ndk.
(3) UTP => CTP. ATP + UTP + Ammonia <=> ADP + Orthophosphate + CTP (R00571, EC 6.3.4.2). Catalysed by CTP synthase: pyrG (Asbog_01234). Alternatively: ATP + UTP + L-Glutamine + H2O <=> ADP + Orthophosphate + CTP + L-Glutamate (R00573, EC 6.3.4.2). Catalysed by CTP synthase: pyrG.
(4) CTP <=> CDP. ATP + CDP <=> ADP + CTP (R00570, EC 2.7.4.6). Catalysed by nucleoside-diphosphate kinase: ndk.

Reaction sequence 4:
(1) ADP => dADP. dADP + Thioredoxin disulfide + H2O <=> Thioredoxin + ADP (R02017, EC 1.17.4.1). Catalysed by ribonucleoside-diphosphate reductase alpha chain: Asbog_01670, Asbog_02807; ribonucleoside-diphosphate reductase beta chain: nrdF.
(2) dADP => dATP. ATP + dADP <=> ADP + dATP (R01137, EC 2.7.4.6). Catalysed by nucleoside-diphosphate kinase: ndk.
(3) New starting compound: GDP => dGDP. dGDP + Thioredoxin disulfide + H2O <=> GDP + Thioredoxin (R02019, EC 1.17.4.1). Catalysed by ribonucleoside-diphosphate reductase alpha chain: Asbog_01670, Asbog_02807; ribonucleoside-diphosphate reductase beta chain: nrdF.
(4) dGDP => dGTP. ATP + dGDP <=> ADP + dGTP (R01857, EC 2.7.4.6). Catalysed by nucleoside-diphosphate kinase: ndk.
(5) New starting compound: CDP => dCDP. dCDP + Thioredoxin disulfide + H2O <=> Thioredoxin + CDP (R02024, EC 1.17.4.1). Catalysed by ribonucleoside-diphosphate reductase alpha chain: Asbog_01670, Asbog_02807; ribonucleoside-diphosphate reductase beta chain: nrdF.
(6) dCDP <=> dCTP. ATP + dCDP <=> ADP + dCTP (R02326, EC 2.7.4.6). Catalysed by nucleoside-diphosphate kinase: ndk.
(7) New starting compound: UDP => dUDP. Reaction R02018 (Asbog_01670, Asbog_02807, nrdF), as in step 1 of reaction sequence 2.
(8) dUDP <=> dUTP. Reaction R02331 (ndk), as in step 2 of reaction sequence 2.

Reaction sequence 5:
(1) L-Glutamine => Carbamoyl phosphate. 2 ATP + L-Glutamine + HCO3- + H2O <=> 2 ADP + Orthophosphate + L-Glutamate + Carbamoyl phosphate (R00575, EC 6.3.5.5). Catalysed by carbamoyl-phosphate synthase large subunit: carB (Asbog_02017); carbamoyl-phosphate synthase small subunit: Asbog_02016.
(2) Carbamoyl phosphate => N-Carbamoyl-L-aspartate. Carbamoyl phosphate + L-Aspartate <=> Orthophosphate + N-Carbamoyl-L-aspartate (R01397, EC 2.1.3.2). Catalysed by aspartate carbamoyltransferase catalytic subunit: pyrB (Asbog_02489).
(3) N-Carbamoyl-L-aspartate <=> (S)-Dihydroorotate. (S)-Dihydroorotate + H2O <=> N-Carbamoyl-L-aspartate (R01993, EC 3.5.2.3). Catalysed by dihydroorotase: Asbog_01696, Asbog_02490.
(4) (S)-Dihydroorotate <=> Orotate. (S)-Dihydroorotate + Quinone <=> Orotate + Hydroquinone (R01868, EC 1.3.5.2). Catalysed by dihydroorotate dehydrogenase: Asbog_01374.
(5) Orotate + 5-Phospho-alpha-D-ribose 1-diphosphate <=> Orotidine 5'-phosphate. Orotidine 5'-phosphate + Diphosphate <=> Orotate + 5-Phospho-alpha-D-ribose 1-diphosphate (R01870, EC 2.4.2.10). Catalysed by orotate phosphoribosyltransferase: pyrE (Asbog_01664).
(6) Orotidine 5'-phosphate => UMP. Orotidine 5'-phosphate <=> UMP + CO2 (R00965, EC 4.1.1.23). Catalysed by orotidine-5'-phosphate decarboxylase: Asbog_02620.

Further reactions:
- Uracil => (Z)-3-Ureidoacrylate peracid. Uracil + Reduced FMN + Oxygen <=> (Z)-3-Ureidoacrylate peracid + FMN (R09936, EC 1.14.99.46). Catalysed by flavin reductase: Asbog_01266.
- 3-Oxopropanoate => 3-Hydroxypropanoate. 3-Hydroxypropanoate + NADP+ <=> 3-Oxopropanoate + NADPH + H+ (R09289, EC 1.1.1.-). Catalysed by 3-hydroxypropanoate dehydrogenase: Asbog_00153; 3-hydroxy acid dehydrogenase / malonic semialdehyde reductase: Asbog_00412.
- Uracil => UMP. UMP + Diphosphate <=> Uracil + 5-Phospho-alpha-D-ribose 1-diphosphate (R00966, EC 2.4.2.9). Catalysed by uracil phosphoribosyltransferase: upp (Asbog_00783).
- UMP => Uridine. UMP + H2O <=> Uridine + Orthophosphate (R00963, EC 3.1.3.5). Catalysed by 5'/3'-nucleotidase: surE (Asbog_00851).
- dUMP => dUDP. ATP + dUMP <=> ADP + dUDP (R02098, EC 2.7.4.9). Catalysed by dTMP kinase: Asbog_01330.
- dUMP => Deoxyuridine. dUMP + H2O <=> Deoxyuridine + Orthophosphate (R02102, EC 3.1.3.5). Catalysed by 5'/3'-nucleotidase: surE.
- Deoxyuridine => dUMP. ATP + Deoxyuridine <=> ADP + dUMP (R02099, EC 2.7.1.21). Catalysed by thymidine kinase: Asbog_01638.
- dTMP => Thymidine. dTMP + H2O <=> Thymidine + Orthophosphate (R01569, EC 3.1.3.5). Catalysed by 5'/3'-nucleotidase: surE.
- Thymidine => dTMP. ATP + Thymidine <=> ADP + dTMP (R01567, EC 2.7.1.21). Catalysed by thymidine kinase: Asbog_01638.
- dTTP => dTMP. dTTP + H2O <=> dTMP + Diphosphate (R11323, EC 3.6.1.9, 3.6.1.-). Catalysed by nucleoside triphosphate diphosphatase: mazG (Asbog_00598); nucleoside triphosphate pyrophosphatase: maf (Asbog_02834), maf (Asbog_02689).
- UTP => UMP. UTP + H2O <=> UMP + Diphosphate (R00662, EC 3.6.1.9, 3.6.1.-). Catalysed by nucleoside triphosphate diphosphatase: mazG; nucleoside triphosphate pyrophosphatase: maf.
- CTP => CMP. CTP + H2O <=> CMP + Diphosphate (R00515, EC 3.6.1.9, 3.6.1.-). Catalysed by nucleoside triphosphate diphosphatase: mazG; nucleoside triphosphate pyrophosphatase: maf.
- CMP => Cytidine. CMP + H2O <=> Cytidine + Orthophosphate (R00511, EC 3.1.3.5). Catalysed by 5'/3'-nucleotidase: surE.
- CMP <=> CDP. ATP + CMP <=> ADP + CDP (R00512, EC 2.7.4.25). Catalysed by CMP/dCMP kinase: cmk (Asbog_02025).
- dCMP => Deoxycytidine. dCMP + H2O <=> Deoxycytidine + Orthophosphate (R01664, EC 3.1.3.5). Catalysed by 5'/3'-nucleotidase: surE.
- dCMP <=> dCDP. ATP + dCMP <=> ADP + dCDP (R01665, EC 2.7.4.25). Catalysed by CMP/dCMP kinase: cmk.
- 2'-Deoxy-5-hydroxymethylcytidine-5'-diphosphate => 2'-Deoxy-5-hydroxymethylcytidine-5'-triphosphate. 2'-Deoxy-5-hydroxymethylcytidine-5'-diphosphate + ATP <=> 2'-Deoxy-5-hydroxymethylcytidine-5'-triphosphate + ADP (R00139, EC 2.7.4.6). Catalysed by nucleoside-diphosphate kinase: ndk.
- Deoxycytidine => Deoxyuridine. Deoxycytidine + H2O <=> Deoxyuridine + Ammonia (R02485, EC 3.5.4.5). Catalysed by cytidine deaminase: Asbog_01717.
- dCTP => dUTP. dCTP + H2O <=> dUTP + Ammonia (R02325, EC 3.5.4.13). Catalysed by dCTP deaminase: dcd (Asbog_02641).
- Cytidine => Uridine. Cytidine + H2O <=> Uridine + Ammonia (R01878, EC 3.5.4.5). Catalysed by cytidine deaminase: Asbog_01717.
- 2',3'-Cyclic UMP => 3'-UMP. 2',3'-Cyclic UMP + H2O <=> 3'-UMP (R03538, EC 3.1.4.16). Catalysed by 2',3'-cyclic-nucleotide 2'-phosphodiesterase: Asbog_02569.
- 3'-UMP => Uridine. 3'-UMP + H2O <=> Uridine + Orthophosphate (R01877, EC 3.1.3.6). Catalysed by 5'/3'-nucleotidase: surE.
- 2',3'-Cyclic CMP => 3'-CMP. 2',3'-Cyclic CMP + H2O <=> 3'-CMP (R03929, EC 3.1.4.16). Catalysed by 2',3'-cyclic-nucleotide 2'-phosphodiesterase: Asbog_02569.
- 3'-CMP => Cytidine. 3'-CMP + H2O <=> Cytidine + Orthophosphate (R02370, EC 3.1.3.6). Catalysed by 5'/3'-nucleotidase: surE.

Name of this pathway: Pyrimidine metabolism - Asaia bogorensis
KEGG pathway abg00240
Class: Metabolism > Nucleotide metabolism

Modules complete in this genome:
- Pyrimidine degradation, uracil => beta-alanine, thymine => 3-aminoisobutanoate (M00046)
- Pyrimidine ribonucleotide biosynthesis, UMP => UDP/UTP,CDP/CTP (M00052)
- Deoxyribonucleotide biosynthesis, ADP/GDP/CDP/UDP => dATP/dGTP/dCTP/dUTP (M00053)
- Pyrimidine deoxyribonucleotide biosynthesis, UDP => dTTP (M00938)
